Pathway: Pantothenate and CoA biosynthesis - Prescottella defluvii
KEGG pathway pdef00770
Organism: Prescottella defluvii (Prokaryotes > Bacteria > Actinomycetota > Prescottella)
Genes are placed on KEGG's reference pathway by orthology. The organism may not use every step.
Only part of this genome's gene assignments is listed here.
Class: Metabolism > Metabolism of cofactors and vitamins

Pantothenate biosynthesis, valine/L-aspartate => pantothenate (module M00119, partly present)
(1) L-Valine <=> 3-Methyl-2-oxobutanoic acid. L-Valine + 2-Oxoglutarate <=> 3-Methyl-2-oxobutanoic acid + L-Glutamate (R01214, EC 2.6.1.42). Catalysed by branched-chain amino acid aminotransferase: P9209_08435, P9209_15055.
(2) 3-Methyl-2-oxobutanoic acid => 2-Dehydropantoate. 5,10-Methylenetetrahydrofolate + 3-Methyl-2-oxobutanoic acid + H2O <=> Tetrahydrofolate + 2-Dehydropantoate (R01226, EC 2.1.2.11). Catalysed by 3-methyl-2-oxobutanoate hydroxymethyltransferase: P9209_14930.
(3) 2-Dehydropantoate <=> (R)-Pantoate. Reaction R02472.
(4) New starting compound: L-Aspartate => beta-Alanine. L-Aspartate <=> beta-Alanine + CO2 (R00489, EC 4.1.1.11). Catalysed by aspartate 1-decarboxylase: P9209_29700.
(5) (R)-Pantoate + beta-Alanine => Pantothenate. ATP + (R)-Pantoate + beta-Alanine <=> AMP + Diphosphate + Pantothenate (R02473, EC 6.3.2.1). Catalysed by pantoate--beta-alanine ligase: panC (P9209_29705).

Further reactions
* Pantothenate => D-4'-Phosphopantothenate. ATP + Pantothenate <=> ADP + D-4'-Phosphopantothenate (R03018, EC 2.7.1.33). Catalysed by type III pantothenate kinase: P9209_29695.
* 3-Aminopropanal => beta-Alanine. 3-Aminopropanal + NAD+ + H2O <=> beta-Alanine + NADH + H+ (R00904, EC 1.2.1.3). Catalysed by aldehyde dehydrogenase (NAD+): P9209_10875, P9209_12470, P9209_25170.
* CoA + Apo-[acyl-carrier protein] => Acyl-carrier protein + Adenosine 3',5'-bisphosphate. CoA + Apo-[acyl-carrier protein] <=> Adenosine 3',5'-bisphosphate + Acyl-carrier protein (R01625, EC 2.7.8.7). Catalysed by holo-[acyl-carrier protein] synthase: P9209_13560.
* Pyruvate => (S)-2-Acetolactate. (S)-2-Acetolactate + CO2 <=> 2 Pyruvate (R00226, EC 2.2.1.6). Catalysed by acetolactate synthase I/II/III large subunit: P9209_13080; acetolactate synthase I/III small subunit: ilvN (P9209_13085).
* (R)-2,3-Dihydroxy-3-methylbutanoate => 3-Methyl-2-oxobutanoic acid. (R)-2,3-Dihydroxy-3-methylbutanoate <=> 3-Methyl-2-oxobutanoic acid + H2O (R04441, EC 4.2.1.9). Catalysed by dihydroxy-acid dehydratase: ilvD (P9209_06115), ilvD (P9209_13070).
* Pantetheine => Pantetheine 4'-phosphate. ATP + Pantetheine <=> ADP + Pantetheine 4'-phosphate (R02971, EC 2.7.1.33). Catalysed by type III pantothenate kinase: P9209_29695.
* N-((R)-Pantothenoyl)-L-cysteine => (R)-4'-Phosphopantothenoyl-L-cysteine. ATP + N-((R)-Pantothenoyl)-L-cysteine <=> ADP + (R)-4'-Phosphopantothenoyl-L-cysteine (R04391, EC 2.7.1.33). Catalysed by type III pantothenate kinase: P9209_29695.
